Tetrahydrofolate biosynthesis in Amnibacterium flavum

Class: Cofactor biosynthesis. Proteins placed by automatic annotation (unreviewed entries).

Sub-pathway: 2-amino-4-hydroxy-6-hydroxymethyl-7,8-dihydropteridine diphosphate from 7,8-dihydroneopterin triphosphate
Step 4 of 4: 2-amino-4-hydroxy-6-hydroxymethyldihydropteridine diphosphokinase (EC 2.7.6.3); dihydroneopterin aldolase (EC 4.1.2.25). Genes: DDQ50_01430 (A0A2V1HVT2)
  6-hydroxymethyl-7,8-dihydropterin + ATP = (7,8-dihydropterin-6-yl)methyl diphosphate + AMP + H(+) [RHEA:11412]
  7,8-dihydroneopterin = 6-hydroxymethyl-7,8-dihydropterin + glycolaldehyde [RHEA:10540]

Sub-pathway: 7,8-dihydrofolate from 2-amino-4-hydroxy-6-hydroxymethyl-7,8-dihydropteridine diphosphate and 4-aminobenzoate
Step 1 of 2: dihydropteroate synthase (EC 2.5.1.15). Genes: folP (DDQ50_01435, A0A2V1HVY0)
  (7,8-dihydropterin-6-yl)methyl diphosphate + 4-aminobenzoate = 7,8-dihydropteroate + diphosphate [RHEA:19949]
